One subsystem of 9685 (GEMsforTrophicLevels), a genome-scale metabolic model of Felis catus: 112 reactions and 6 genes.

1. HMR_0161, EC 2.3.1.7
   CoA + O-butanoylcarnitine <-> butyryl-CoA + L-carnitine  (mitochondria)
   Genes: ENSFCAG00000005880 or ENSFCAG00000005929
   Evidence: PMID 12133002, 4475632, 5810070

2. HMR_0160
   L-carnitine [cytosol] + O-butanoylcarnitine [mitochondria] <-> L-carnitine [mitochondria] + O-butanoylcarnitine [cytosol]
   Genes: ENSFCAG00000029832
   Evidence: PMID 14598172, 18406340, 6361812, 8132483, 1735445, 1988962, 2351134, 2355017, 7892212

3. HMR_0162
   L-carnitine [mitochondria] + L-octanoylcarnitine [cytosol] <-> L-carnitine [cytosol] + L-octanoylcarnitine [mitochondria]
   Genes: ENSFCAG00000029832
   Evidence: PMID 14598172, 18406340, 6361812, 8132483, 1735445, 1988962, 2351134, 2355017, 7892212

4. HMR_2596
   L-carnitine [cytosol] + O-propanoylcarnitine [mitochondria] <-> L-carnitine [mitochondria] + O-propanoylcarnitine [cytosol]
   Genes: ENSFCAG00000029832 or ENSFCAG00000036109
   Evidence: PMID 14598172, 18406340, 6361812, 8132483, 1735445, 1988962, 2351134, 2355017, 7892212

5. HMR_0163, EC 2.3.1.137
   CoA + L-octanoylcarnitine <-> L-carnitine + octanoyl-CoA  (mitochondria)
   Genes: ENSFCAG00000031699
   Evidence: PMID 1735445, 1988962, 2355017, 6361812, 7892212

6. HMR_2592
   L-carnitine [mitochondria] + O-acetylcarnitine [cytosol] -> L-carnitine [cytosol] + O-acetylcarnitine [mitochondria]
   Genes: ENSFCAG00000029832 or ENSFCAG00000036109
   Evidence: PMID 14598172, 18406340, 6361812, 8132483, 1735445, 1988962, 2351134, 2355017, 7892212

7. HMR 2603
   dodecanoylcarnitine [mitochondria] + L-carnitine [cytosol] <-> dodecanoylcarnitine [cytosol] + L-carnitine [mitochondria]
   Genes: ENSFCAG00000002851 or ENSFCAG00000029832 or ENSFCAG00000036109

8. HMR_2593, EC 2.3.1.7
   CoA + O-acetylcarnitine <-> acetyl-CoA + L-carnitine  (mitochondria)
   Genes: ENSFCAG00000005880 or ENSFCAG00000005929
   Evidence: PMID 14598172, 2351134, 6361812, 8132483

9. HMR_2598, EC 2.3.1.7
   CoA + O-propanoylcarnitine <-> L-carnitine + propanoyl-CoA  (mitochondria)
   Genes: ENSFCAG00000005880 or ENSFCAG00000005929
   Evidence: PMID 12133002, 4475632, 5810070

10. HMR_2600
   L-carnitine [mitochondria] + malonyl-carnitin [cytosol] -> L-carnitine [cytosol] + malonyl-carnitin [mitochondria]
   Genes: ENSFCAG00000002851 or ENSFCAG00000029832 or ENSFCAG00000036109
   Evidence: PMID 14598172, 18406340, 6361812, 8132483, 1735445, 1988962, 2351134, 2355017, 7892212

11. HMR_2606
   L-carnitine [cytosol] + tridecanoylcarnitine [mitochondria] <-> L-carnitine [mitochondria] + tridecanoylcarnitine [cytosol]
   Genes: ENSFCAG00000002851 or ENSFCAG00000029832 or ENSFCAG00000036109

12. HMR_2601, EC 2.3.1.7
   CoA + malonyl-carnitin <-> L-carnitine + malonyl-CoA  (mitochondria)
   Genes: ENSFCAG00000005880 or ENSFCAG00000005929
   Evidence: PMID 1735445, 1988962, 2355017, 6361812, 7892212

13. Carnitine O-Acetyltransferase, EC 2.3.1.7
   CoA + dodecanoylcarnitine <-> lauroyl-CoA + L-carnitine  (mitochondria)
   Genes: ENSFCAG00000005880 or ENSFCAG00000005929

14. HMR_2607, EC 2.3.1.7
   CoA + tridecanoylcarnitine <-> L-carnitine + tridecanoyl-CoA  (mitochondria)
   Genes: ENSFCAG00000005880 or ENSFCAG00000005929

15. HMR 2609
   L-carnitine [cytosol] + tetradecanoylcarnitine [mitochondria] <-> L-carnitine [mitochondria] + tetradecanoylcarnitine [cytosol]
   Genes: ENSFCAG00000002851 or ENSFCAG00000029832 or ENSFCAG00000036109

16. Carnitine O-Acetyltransferase, EC 2.3.1.7
   CoA + tetradecanoylcarnitine <-> L-carnitine + myristoyl-CoA  (mitochondria)
   Genes: ENSFCAG00000005880 or ENSFCAG00000005929

17. HMR_2612
   L-carnitine [cytosol] + tetradecenoylcarnitine(5) [mitochondria] <-> L-carnitine [mitochondria] + tetradecenoylcarnitine(5) [cytosol]
   Genes: ENSFCAG00000002851 or ENSFCAG00000029832 or ENSFCAG00000036109

18. Carnitine O-Acetyltransferase, EC 2.3.1.7
   (9E)-tetradecenoyl-CoA + L-carnitine <-> CoA + tetradecenoylcarnitine(5)  (mitochondria)
   Genes: ENSFCAG00000005880 or ENSFCAG00000005929

19. HMR_2616
   L-carnitine [cytosol] + tetradecenoylcarnitine(7) [mitochondria] <-> L-carnitine [mitochondria] + tetradecenoylcarnitine(7) [cytosol]
   Genes: ENSFCAG00000002851 or ENSFCAG00000029832 or ENSFCAG00000036109

20. HMR_2618, EC 2.3.1.7
   (7Z)-tetradecenoyl-CoA + L-carnitine <-> CoA + tetradecenoylcarnitine(7)  (mitochondria)
   Genes: ENSFCAG00000005880 or ENSFCAG00000005929

21. HMR 2621
   L-carnitine [cytosol] + tetradecenoylcarnitine(9) [mitochondria] <-> L-carnitine [mitochondria] + tetradecenoylcarnitine(9) [cytosol]
   Genes: ENSFCAG00000002851 or ENSFCAG00000029832 or ENSFCAG00000036109

22. Carnitine O-Acetyltransferase, EC 2.3.1.7
   5-tetradecenoyl-CoA + L-carnitine <-> CoA + tetradecenoylcarnitine(9)  (mitochondria)
   Genes: ENSFCAG00000005880 or ENSFCAG00000005929

23. HMR 2624
   L-carnitine [cytosol] + pentadecanoylcarnitine [mitochondria] <-> L-carnitine [mitochondria] + pentadecanoylcarnitine [cytosol]
   Genes: ENSFCAG00000002851 or ENSFCAG00000029832 or ENSFCAG00000036109

24. HMR_2625, EC 2.3.1.7
   CoA + pentadecanoylcarnitine <-> L-carnitine + pentadecanoyl-CoA  (mitochondria)
   Genes: ENSFCAG00000005880 or ENSFCAG00000005929

25. HMR_2629
   L-carnitine [cytosol] + L-palmitoylcarnitine [mitochondria] <-> L-carnitine [mitochondria] + L-palmitoylcarnitine [cytosol]
   Genes: ENSFCAG00000002851 or ENSFCAG00000029832 or ENSFCAG00000036109
   Evidence: PMID 14598172, 18406340, 6361812, 8132483, 1735445, 1988962, 2351134, 2355017, 7892212, 9399886

26. HMR_2630, EC 2.3.1.7
   CoA + L-palmitoylcarnitine <-> L-carnitine + palmitoyl-CoA  (mitochondria)
   Genes: ENSFCAG00000005880 or ENSFCAG00000005929
   Evidence: PMID 1735445, 1988962, 2355017, 6361812, 7892212, 7711730

27. HMR 2634
   hexadecenoylcarnitine(9) [mitochondria] + L-carnitine [cytosol] <-> hexadecenoylcarnitine(9) [cytosol] + L-carnitine [mitochondria]
   Genes: ENSFCAG00000002851 or ENSFCAG00000029832 or ENSFCAG00000036109

28. Carnitine O-Acetyltransferase, EC 2.3.1.7
   7-hexadecenoyl-CoA + L-carnitine <-> CoA + hexadecenoylcarnitine(9)  (mitochondria)
   Genes: ENSFCAG00000005880 or ENSFCAG00000005929

29. HMR_2638
   L-carnitine [cytosol] + palmitoleoyl-carnitine [mitochondria] <-> L-carnitine [mitochondria] + palmitoleoyl-carnitine [cytosol]
   Genes: ENSFCAG00000002851 or ENSFCAG00000029832 or ENSFCAG00000036109
   Evidence: PMID 14598172, 18406340, 6361812, 8132483, 1735445, 1988962, 2351134, 2355017, 7892212

30. HMR_2640, EC 2.3.1.7
   CoA + palmitoleoyl-carnitine <-> L-carnitine + palmitoleoyl-CoA  (mitochondria)
   Genes: ENSFCAG00000005880 or ENSFCAG00000005929
   Evidence: PMID 1735445, 1988962, 2355017, 6361812, 7892212

31. HMR 2644
   heptadecanoylcarnitine [mitochondria] + L-carnitine [cytosol] <-> heptadecanoylcarnitine [cytosol] + L-carnitine [mitochondria]
   Genes: ENSFCAG00000002851 or ENSFCAG00000029832 or ENSFCAG00000036109

32. HMR_2646, EC 2.3.1.7
   CoA + heptadecanoylcarnitine <-> heptadecanoyl-CoA + L-carnitine  (mitochondria)
   Genes: ENSFCAG00000005880 or ENSFCAG00000005929

33. HMR 2649
   heptadecenoylcarnitine(7) [mitochondria] + L-carnitine [cytosol] <-> heptadecenoylcarnitine(7) [cytosol] + L-carnitine [mitochondria]
   Genes: ENSFCAG00000002851 or ENSFCAG00000029832 or ENSFCAG00000036109

34. Carnitine O-Acetyltransferase, EC 2.3.1.7
   (10Z)-heptadecenoyl-CoA + L-carnitine <-> CoA + heptadecenoylcarnitine(7)  (mitochondria)
   Genes: ENSFCAG00000005880 or ENSFCAG00000005929

35. HMR 2652
   heptadecenoylcarnitine(8) [mitochondria] + L-carnitine [cytosol] <-> heptadecenoylcarnitine(8) [cytosol] + L-carnitine [mitochondria]
   Genes: ENSFCAG00000002851 or ENSFCAG00000029832 or ENSFCAG00000036109

36. Carnitine O-Acetyltransferase, EC 2.3.1.7
   9-heptadecenoyl-CoA + L-carnitine <-> CoA + heptadecenoylcarnitine(8)  (mitochondria)
   Genes: ENSFCAG00000005880 or ENSFCAG00000005929

37. HMR_2655
   L-carnitine [cytosol] + stearoylcarnitine [mitochondria] <-> L-carnitine [mitochondria] + stearoylcarnitine [cytosol]
   Genes: ENSFCAG00000002851 or ENSFCAG00000029832 or ENSFCAG00000036109

38. HMR_2656, EC 2.3.1.7
   CoA + stearoylcarnitine <-> L-carnitine + stearoyl-CoA  (mitochondria)
   Genes: ENSFCAG00000005880 or ENSFCAG00000005929

39. HMR_2658
   L-carnitine [cytosol] + octadecenoylcarnitine(5) [mitochondria] <-> L-carnitine [mitochondria] + octadecenoylcarnitine(5) [cytosol]
   Genes: ENSFCAG00000002851 or ENSFCAG00000029832 or ENSFCAG00000036109

40. Carnitine O-Acetyltransferase, EC 2.3.1.7
   (13Z)-octadecenoyl-CoA + L-carnitine <-> CoA + octadecenoylcarnitine(5)  (mitochondria)
   Genes: ENSFCAG00000005880 or ENSFCAG00000005929

41. HMR 2661
   L-carnitine [cytosol] + octadecenoylcarnitine(7) [mitochondria] <-> L-carnitine [mitochondria] + octadecenoylcarnitine(7) [cytosol]
   Genes: ENSFCAG00000002851 or ENSFCAG00000029832 or ENSFCAG00000036109

42. HMR_2662, EC 2.3.1.7
   CoA + octadecenoylcarnitine(7) <-> cis-vaccenoyl-CoA + L-carnitine  (mitochondria)
   Genes: ENSFCAG00000005880 or ENSFCAG00000005929

43. HMR_2664
   L-carnitine [cytosol] + L-oleoylcarnitine [mitochondria] <-> L-carnitine [mitochondria] + L-oleoylcarnitine [cytosol]
   Genes: ENSFCAG00000002851 or ENSFCAG00000029832 or ENSFCAG00000036109
   Evidence: PMID 14598172, 18406340, 6361812, 8132483, 1735445, 1988962, 2351134, 2355017, 7892212

44. HMR_2665, EC 2.3.1.7
   CoA + L-oleoylcarnitine <-> L-carnitine + oleoyl-CoA  (mitochondria)
   Genes: ENSFCAG00000005880 or ENSFCAG00000005929
   Evidence: PMID 1735445, 1988962, 2355017, 6361812, 7892212

45. HMR 2667
   (9E)-octadecenoylcarnitine [cytosol] + L-carnitine [mitochondria] <-> (9E)-octadecenoylcarnitine [mitochondria] + L-carnitine [cytosol]
   Genes: ENSFCAG00000002851 or ENSFCAG00000029832 or ENSFCAG00000036109

46. Carnitine O-Acetyltransferase, EC 2.3.1.7
   (9E)-octadecenoyl-CoA + L-carnitine <-> (9E)-octadecenoylcarnitine + CoA  (mitochondria)
   Genes: ENSFCAG00000005880 or ENSFCAG00000005929

47. HMR 2670
   L-carnitine [cytosol] + octadecenoylcarnitine(11) [mitochondria] <-> L-carnitine [mitochondria] + octadecenoylcarnitine(11) [cytosol]
   Genes: ENSFCAG00000002851 or ENSFCAG00000029832 or ENSFCAG00000036109

48. Carnitine O-Acetyltransferase, EC 2.3.1.7
   (7Z)-octadecenoyl-CoA + L-carnitine <-> CoA + octadecenoylcarnitine(11)  (mitochondria)
   Genes: ENSFCAG00000005880 or ENSFCAG00000005929

49. HMR 2673
   (6Z,9Z)-octadecadienoylcarnitine [cytosol] + L-carnitine [mitochondria] <-> (6Z,9Z)-octadecadienoylcarnitine [mitochondria] + L-carnitine [cytosol]
   Genes: ENSFCAG00000002851 or ENSFCAG00000029832 or ENSFCAG00000036109

50. HMR_2674, EC 2.3.1.7
   (6Z,9Z)-octadecadienoyl-CoA + L-carnitine <-> (6Z,9Z)-octadecadienoylcarnitine + CoA  (mitochondria)
   Genes: ENSFCAG00000005880 or ENSFCAG00000005929

51. HMR 2676
   L-carnitine [cytosol] + nonadecanoylcarnitine [mitochondria] <-> L-carnitine [mitochondria] + nonadecanoylcarnitine [cytosol]
   Genes: ENSFCAG00000002851 or ENSFCAG00000029832 or ENSFCAG00000036109

52. Carnitine O-Acetyltransferase, EC 2.3.1.7
   CoA + nonadecanoylcarnitine <-> L-carnitine + nonadecanoyl-CoA  (mitochondria)
   Genes: ENSFCAG00000005880 or ENSFCAG00000005929

53. HMR 2679
   eicosanoylcarnitine [mitochondria] + L-carnitine [cytosol] <-> eicosanoylcarnitine [cytosol] + L-carnitine [mitochondria]
   Genes: ENSFCAG00000002851 or ENSFCAG00000029832 or ENSFCAG00000036109

54. HMR_2680, EC 2.3.1.7
   CoA + eicosanoylcarnitine <-> eicosanoyl-CoA + L-carnitine  (mitochondria)
   Genes: ENSFCAG00000005880 or ENSFCAG00000005929

55. HMR 2682
   eicosenoylcarnitine(7) [mitochondria] + L-carnitine [cytosol] <-> eicosenoylcarnitine(7) [cytosol] + L-carnitine [mitochondria]
   Genes: ENSFCAG00000002851 or ENSFCAG00000029832 or ENSFCAG00000036109

56. Carnitine O-Acetyltransferase, EC 2.3.1.7
   (13Z)-eicosenoyl-CoA + L-carnitine <-> CoA + eicosenoylcarnitine(7)  (mitochondria)
   Genes: ENSFCAG00000005880 or ENSFCAG00000005929

57. HMR 2685
   eicosenoylcarnitine(9) [mitochondria] + L-carnitine [cytosol] <-> eicosenoylcarnitine(9) [cytosol] + L-carnitine [mitochondria]
   Genes: ENSFCAG00000002851 or ENSFCAG00000029832 or ENSFCAG00000036109

58. Carnitine O-Acetyltransferase, EC 2.3.1.7
   (11Z)-eicosenoyl-CoA + L-carnitine <-> CoA + eicosenoylcarnitine(9)  (mitochondria)
   Genes: ENSFCAG00000005880 or ENSFCAG00000005929

59. HMR 2688
   eicosenoylcarnitine(11) [mitochondria] + L-carnitine [cytosol] <-> eicosenoylcarnitine(11) [cytosol] + L-carnitine [mitochondria]
   Genes: ENSFCAG00000002851 or ENSFCAG00000029832 or ENSFCAG00000036109

60. Carnitine O-Acetyltransferase, EC 2.3.1.7
   9-eicosenoyl-CoA + L-carnitine <-> CoA + eicosenoylcarnitine(11)  (mitochondria)
   Genes: ENSFCAG00000005880 or ENSFCAG00000005929

61. HMR 2691
   (8Z,11Z)-eicosadienoylcarnitine [cytosol] + L-carnitine [mitochondria] <-> (8Z,11Z)-eicosadienoylcarnitine [mitochondria] + L-carnitine [cytosol]
   Genes: ENSFCAG00000002851 or ENSFCAG00000029832 or ENSFCAG00000036109

62. Carnitine O-Acetyltransferase, EC 2.3.1.7
   (8Z,11Z)-eicosadienoyl-CoA + L-carnitine <-> (8Z,11Z)-eicosadienoylcarnitine + CoA  (mitochondria)
   Genes: ENSFCAG00000005880 or ENSFCAG00000005929

63. HMR 2695
   (5Z,8Z,11Z)-eicosatrienoylcarnitine [cytosol] + L-carnitine [mitochondria] <-> (5Z,8Z,11Z)-eicosatrienoylcarnitine [mitochondria] + L-carnitine [cytosol]
   Genes: ENSFCAG00000002851 or ENSFCAG00000029832 or ENSFCAG00000036109

64. Carnitine O-Acetyltransferase, EC 2.3.1.7
   (5Z,8Z,11Z)-eicosatrienoyl-CoA + L-carnitine <-> (5Z,8Z,11Z)-eicosatrienoylcarnitine + CoA  (mitochondria)
   Genes: ENSFCAG00000005880 or ENSFCAG00000005929

65. HMR 2700
   heneicosanoylcarnitine [mitochondria] + L-carnitine [cytosol] <-> heneicosanoylcarnitine [cytosol] + L-carnitine [mitochondria]
   Genes: ENSFCAG00000002851 or ENSFCAG00000029832 or ENSFCAG00000036109

66. Carnitine O-Acetyltransferase, EC 2.3.1.7
   CoA + heneicosanoylcarnitine <-> heneicosanoyl-CoA + L-carnitine  (mitochondria)
   Genes: ENSFCAG00000005880 or ENSFCAG00000005929

67. HMR 2703
   docosanoylcarnitine [mitochondria] + L-carnitine [cytosol] <-> docosanoylcarnitine [cytosol] + L-carnitine [mitochondria]
   Genes: ENSFCAG00000002851 or ENSFCAG00000029832 or ENSFCAG00000036109

68. Carnitine O-Acetyltransferase, EC 2.3.1.7
   CoA + docosanoylcarnitine <-> docosanoyl-CoA + L-carnitine  (mitochondria)
   Genes: ENSFCAG00000005880 or ENSFCAG00000005929

69. HMR 2706
   docosenoylcarnitine [mitochondria] + L-carnitine [cytosol] <-> docosenoylcarnitine [cytosol] + L-carnitine [mitochondria]
   Genes: ENSFCAG00000002851 or ENSFCAG00000029832 or ENSFCAG00000036109

70. Carnitine O-Acetyltransferase, EC 2.3.1.7
   (13Z)-docosenoyl-CoA + L-carnitine <-> CoA + docosenoylcarnitine  (mitochondria)
   Genes: ENSFCAG00000005880 or ENSFCAG00000005929

71. HMR 2709
   docosenoylcarnitine(11) [mitochondria] + L-carnitine [cytosol] <-> docosenoylcarnitine(11) [cytosol] + L-carnitine [mitochondria]
   Genes: ENSFCAG00000002851 or ENSFCAG00000029832 or ENSFCAG00000036109

72. Carnitine O-Acetyltransferase, EC 2.3.1.7
   (11Z)-docosenoyl-CoA + L-carnitine <-> CoA + docosenoylcarnitine(11)  (mitochondria)
   Genes: ENSFCAG00000005880 or ENSFCAG00000005929

73. HMR 2712
   L-carnitine [cytosol] + octadecatrienoylcarnitine [mitochondria] <-> L-carnitine [mitochondria] + octadecatrienoylcarnitine [cytosol]
   Genes: ENSFCAG00000002851 or ENSFCAG00000029832 or ENSFCAG00000036109

74. Carnitine O-Acetyltransferase, EC 2.3.1.7
   CoA + octadecatrienoylcarnitine <-> L-carnitine + linolenoyl-CoA  (mitochondria)
   Genes: ENSFCAG00000005880 or ENSFCAG00000005929

75. HMR 2715
   (6Z,9Z,12Z,15Z)-octadecatetraenoylcarnitine [cytosol] + L-carnitine [mitochondria] <-> (6Z,9Z,12Z,15Z)-octadecatetraenoylcarnitine [mitochondria] + L-carnitine [cytosol]
   Genes: ENSFCAG00000002851 or ENSFCAG00000029832 or ENSFCAG00000036109

76. HMR_2716, EC 2.3.1.7
   (6Z,9Z,12Z,15Z)-octadecatetraenoyl-CoA + L-carnitine <-> (6Z,9Z,12Z,15Z)-octadecatetraenoylcarnitine + CoA  (mitochondria)
   Genes: ENSFCAG00000005880 or ENSFCAG00000005929

77. HMR 2718
   (8Z,11Z,14Z,17Z)-eicosatetraenoylcarnitine [cytosol] + L-carnitine [mitochondria] <-> (8Z,11Z,14Z,17Z)-eicosatetraenoylcarnitine [mitochondria] + L-carnitine [cytosol]
   Genes: ENSFCAG00000002851 or ENSFCAG00000029832 or ENSFCAG00000036109

78. HMR_2719, EC 2.3.1.7
   (8Z,11Z,14Z,17Z)-eicosatetraenoyl-CoA + L-carnitine <-> (8Z,11Z,14Z,17Z)-eicosatetraenoylcarnitine + CoA  (mitochondria)
   Genes: ENSFCAG00000005880 or ENSFCAG00000005929

79. HMR 2722
   (5Z,8Z,11Z,14Z,17Z)-eicosapentaenoylcarnitine [cytosol] + L-carnitine [mitochondria] <-> (5Z,8Z,11Z,14Z,17Z)-eicosapentaenoylcarnitine [mitochondria] + L-carnitine [cytosol]
   Genes: ENSFCAG00000002851 or ENSFCAG00000029832 or ENSFCAG00000036109

80. HMR_2724, EC 2.3.1.7
   (5Z,8Z,11Z,14Z,17Z)-eicosapentaenoyl-CoA + L-carnitine <-> (5Z,8Z,11Z,14Z,17Z)-eicosapentaenoylcarnitine + CoA  (mitochondria)
   Genes: ENSFCAG00000005880 or ENSFCAG00000005929

81. HMR 2727
   (7Z,10Z,13Z,16Z,19Z)-docosapentaenoylcarnitine [cytosol] + L-carnitine [mitochondria] <-> (7Z,10Z,13Z,16Z,19Z)-docosapentaenoylcarnitine [mitochondria] + L-carnitine [cytosol]
   Genes: ENSFCAG00000002851 or ENSFCAG00000029832 or ENSFCAG00000036109

82. HMR_2729, EC 2.3.1.7
   (7Z,10Z,13Z,16Z,19Z)-docosapentaenoyl-CoA + L-carnitine <-> (7Z,10Z,13Z,16Z,19Z)-docosapentaenoylcarnitine + CoA  (mitochondria)
   Genes: ENSFCAG00000005880 or ENSFCAG00000005929

83. HMR 2731
   docosahexaenoylcarnitine [mitochondria] + L-carnitine [cytosol] <-> docosahexaenoylcarnitine [cytosol] + L-carnitine [mitochondria]
   Genes: ENSFCAG00000002851 or ENSFCAG00000029832 or ENSFCAG00000036109

84. HMR_2732, EC 2.3.1.7
   (4Z,7Z,10Z,13Z,16Z,19Z)-docosahexaenoyl-CoA + L-carnitine <-> CoA + docosahexaenoylcarnitine  (mitochondria)
   Genes: ENSFCAG00000005880 or ENSFCAG00000005929

85. HMR 2734
   (11Z,14Z,17Z)-eicosatrienoylcarnitine [cytosol] + L-carnitine [mitochondria] <-> (11Z,14Z,17Z)-eicosatrienoylcarnitine [mitochondria] + L-carnitine [cytosol]
   Genes: ENSFCAG00000002851 or ENSFCAG00000029832 or ENSFCAG00000036109

86. Carnitine O-Acetyltransferase, EC 2.3.1.7
   (11Z,14Z,17Z)-eicosatrienoyl-CoA + L-carnitine <-> (11Z,14Z,17Z)-eicosatrienoylcarnitine + CoA  (mitochondria)
   Genes: ENSFCAG00000005880 or ENSFCAG00000005929

87. HMR 2737
   13,16,19-docosatrienoylcarnitine [cytosol] + L-carnitine [mitochondria] <-> 13,16,19-docosatrienoylcarnitine [mitochondria] + L-carnitine [cytosol]
   Genes: ENSFCAG00000002851 or ENSFCAG00000029832 or ENSFCAG00000036109

88. Carnitine O-Acetyltransferase, EC 2.3.1.7
   13,16,19-docosatrienoyl-CoA + L-carnitine <-> 13,16,19-docosatrienoylcarnitine + CoA  (mitochondria)
   Genes: ENSFCAG00000005880 or ENSFCAG00000005929

89. HMR 2740
   10,13,16,19-docosatetraenoylcarnitine [cytosol] + L-carnitine [mitochondria] <-> 10,13,16,19-docosatetraenoylcarnitine [mitochondria] + L-carnitine [cytosol]
   Genes: ENSFCAG00000002851 or ENSFCAG00000029832 or ENSFCAG00000036109

90. Carnitine O-Acetyltransferase, EC 2.3.1.7
   10,13,16,19-docosatetraenoyl-CoA + L-carnitine <-> 10,13,16,19-docosatetraenoylcarnitine + CoA  (mitochondria)
   Genes: ENSFCAG00000005880 or ENSFCAG00000005929

91. HMR_2744
   L-carnitine [cytosol] + linoleic-carnitine [mitochondria] <-> L-carnitine [mitochondria] + linoleic-carnitine [cytosol]
   Genes: ENSFCAG00000002851 or ENSFCAG00000029832 or ENSFCAG00000036109

92. HMR_2748
   gamma-linolenoylcarnitine [mitochondria] + L-carnitine [cytosol] <-> gamma-linolenoylcarnitine [cytosol] + L-carnitine [mitochondria]
   Genes: ENSFCAG00000002851 or ENSFCAG00000029832 or ENSFCAG00000036109

93. HMR_2750, EC 2.3.1.7
   CoA + gamma-linolenoylcarnitine <-> gamma-linolenoyl-CoA + L-carnitine  (mitochondria)
   Genes: ENSFCAG00000005880 or ENSFCAG00000005929

94. HMR 2753
   eicosatrienoylcarnitine [mitochondria] + L-carnitine [cytosol] <-> eicosatrienoylcarnitine [cytosol] + L-carnitine [mitochondria]
   Genes: ENSFCAG00000002851 or ENSFCAG00000029832 or ENSFCAG00000036109

95. HMR_2754, EC 2.3.1.7
   CoA + eicosatrienoylcarnitine <-> dihomo-gamma-linolenoyl-CoA + L-carnitine  (mitochondria)
   Genes: ENSFCAG00000005880 or ENSFCAG00000005929

96. HMR 2757
   arachidonyl-carnitine [mitochondria] + L-carnitine [cytosol] <-> arachidonyl-carnitine [cytosol] + L-carnitine [mitochondria]
   Genes: ENSFCAG00000002851 or ENSFCAG00000029832 or ENSFCAG00000036109

97. HMR_2758, EC 2.3.1.7
   arachidonyl-carnitine + CoA <-> arachidonyl-CoA + L-carnitine  (mitochondria)
   Genes: ENSFCAG00000005880 or ENSFCAG00000005929

98. HMR 2760
   L-carnitine [cytosol] + ocosatetraenoylcarnitine [mitochondria] <-> L-carnitine [mitochondria] + ocosatetraenoylcarnitine [cytosol]
   Genes: ENSFCAG00000002851 or ENSFCAG00000029832 or ENSFCAG00000036109

99. HMR_2761, EC 2.3.1.7
   (7Z,10Z,13Z,16Z)-docosatetraenoyl-CoA + L-carnitine <-> CoA + ocosatetraenoylcarnitine  (mitochondria)
   Genes: ENSFCAG00000005880 or ENSFCAG00000005929

100. HMR 2764
   (4Z,7Z,10Z,13Z,16Z)-docosapentaenoylcarnitine [cytosol] + L-carnitine [mitochondria] <-> (4Z,7Z,10Z,13Z,16Z)-docosapentaenoylcarnitine [mitochondria] + L-carnitine [cytosol]
   Genes: ENSFCAG00000002851 or ENSFCAG00000029832 or ENSFCAG00000036109

101. HMR_2766, EC 2.3.1.7
   (4Z,7Z,10Z,13Z,16Z)-docosapentaenoyl-CoA + L-carnitine <-> (4Z,7Z,10Z,13Z,16Z)-docosapentaenoylcarnitine + CoA  (mitochondria)
   Genes: ENSFCAG00000005880 or ENSFCAG00000005929

102. HMR 2769
   eicosadienoylcarnitine [mitochondria] + L-carnitine [cytosol] <-> eicosadienoylcarnitine [cytosol] + L-carnitine [mitochondria]
   Genes: ENSFCAG00000002851 or ENSFCAG00000029832 or ENSFCAG00000036109

103. Carnitine O-Acetyltransferase, EC 2.3.1.7
   (11Z,14Z)-eicosadienoyl-CoA + L-carnitine <-> CoA + eicosadienoylcarnitine  (mitochondria)
   Genes: ENSFCAG00000005880 or ENSFCAG00000005929

104. HMR 2772
   (13Z,16Z)-docosadienoylcarnitine [cytosol] + L-carnitine [mitochondria] <-> (13Z,16Z)-docosadienoylcarnitine [mitochondria] + L-carnitine [cytosol]
   Genes: ENSFCAG00000002851 or ENSFCAG00000029832 or ENSFCAG00000036109

105. Carnitine O-Acetyltransferase, EC 2.3.1.7
   (13Z,16Z)-docosadienoyl-CoA + L-carnitine <-> (13Z,16Z)-docosadienoylcarnitine + CoA + H+  (mitochondria)
   Genes: ENSFCAG00000005880 or ENSFCAG00000005929

106. HMR 2775
   10,13,16-docosatrienoylcarnitine [cytosol] + L-carnitine [mitochondria] <-> 10,13,16-docosatrienoylcarnitine [mitochondria] + L-carnitine [cytosol]
   Genes: ENSFCAG00000002851 or ENSFCAG00000029832 or ENSFCAG00000036109

107. Carnitine O-Acetyltransferase, EC 2.3.1.7
   10,13,16-docosatrienoyl-CoA + L-carnitine <-> 10,13,16-docosatrienoylcarnitine + CoA  (mitochondria)
   Genes: ENSFCAG00000005880 or ENSFCAG00000005929

108. HMR 3520
   4,8-dimethylnonanoylcarnitine [cytosol] + L-carnitine [mitochondria] <-> 4,8-dimethylnonanoylcarnitine [mitochondria] + L-carnitine [cytosol]

109. HMR_3519
   4(R),8-dimethyl-nonanoyl-CoA + L-carnitine <-> 4,8-dimethylnonanoylcarnitine + CoA  (mitochondria)

110. HMR 8418
   2,6-dimethylheptanoyl-carnitine [cytosol] + L-carnitine [mitochondria] <-> 2,6-dimethylheptanoyl-carnitine [mitochondria] + L-carnitine [cytosol]

111. HMR_8417
   2(S),6-dimethyl-heptanoyl-CoA + L-carnitine <-> 2,6-dimethylheptanoyl-carnitine + CoA  (mitochondria)

112. HMR_2745, EC 2.3.1.7
   CoA + linoleic-carnitine -> L-carnitine + linoleoyl-CoA  (mitochondria)
   Genes: ENSFCAG00000005880 or ENSFCAG00000005929

Subsystem: Carnitine shuttle (mitochondrial)